# Fucose and Rhamnose Degradation (PW423994)

Organism: Bacteroides intestinalis
Category: Metabolic
Propagated by homology from PW000826

## Reactions among these elements
1. L-rhamnulose 1-phosphate => Dihydroxyacetone phosphate + (S)-lactaldehyde; catalyst: rhamnulose-1-phosphate aldolase
2. β-L-rhamnopyranose => keto-L-rhamnulose; catalyst:  L-rhamnose isomerase
3. keto-L-rhamnulose => L-rhamnulofuranose

## Proteins
L-rhamnose isomerase; Rhamnulokinase; Rhamnulose-1-phosphate aldolase; Membrane protein; Lactaldehyde reductase; Inosine-5'-monophosphate dehydrogenase; Pyruvate dehydrogenase

## Genes in the diagram
rhaU

## Compounds and other labels in the diagram
(S)-lactaldehyde; (S)-Propane-1,2-diol; Adenosine diphosphate; Adenosine triphosphate; Dihydroxyacetone phosphate; Hydrogen Ion; keto-L-rhamnulose; L-fuculose; L-fuculose 1-phosphate;  L-Glutamate; L-Lactic acid;  L-rhamnose; L-rhamnulofuranose; L-rhamnulose 1-phosphate; NAD; NADH; oxidized electron acceptor; Protein; Pyruvic acid; Reduced acceptor; Water; α-L-fucopyranose; α-L-rhamnopyranose;  β-L-fucopyranose; β-L-rhamnopyranose

## Summary
In E. coli, L-fucose and L-rhamnose are metabolized through parallel pathways. The pathways converge after their corresponding aldolase reactions yielding the same products: lactaldehye. Proton symporter can facilitate the import of alpha-L-rhamnopyranose, methylpentose and beta-L-rhamnopyranose into cell for further metabolism, which allow E.coli to grow with carbon and energy. For alpha-L-rhamnopyranose, it is isomerized by a l-rhamnose mutarotase resulting in a beta-L-rhamnopyranose which is then isomerized into a keto-L-rhamnulose by a l-rhamnose isomerase. The keto-L-rhamnulose spontaneously changes into a L-rhamnulofuranose which is phosphorylated by a rhamnulokinase resulting in a L-rhamnulose 1-phosphate. This compound reacts with a rhamnulose-1-phosphate aldolase resulting in a dihydroxyacetone phosphate and a lactaldehyde. For beta-L-rhamnopyranose, it is isomerized by a L-fucose mutarotase resulting in a alpha-L-fucopyranose. This compound is then isomerized by an L-fucose isomerase resulting in a L-fuculose which in turn gets phosphorylated into an L-fuculose 1-phosphate through an L-fuculokinase. The compound L-fuculose 1-phosphate reacts with an L-fuculose phosphate aldolase through a dihydroxyacetone phosphate and a lactaldehyde. Two pathways can both be used for degrading L-lactaldehyde, which the aerobic pathway facilitates the conversion from L-lactic acid to pyruvic acid via L-lactate dehydrogenase, and the anaerobic pathway facilitates conversion from lactaldehyde to propane-1,2-diol via lactaldehyde reductase. Under aerobic conditions, L-lactaldehyde is oxidized in two steps to pyruvate, thereby channeling all the carbons from fucose or rhamnose into central metabolic pathways. Under anaerobic conditions, L-lactaldehyde is reduced to L-1,2-propanediol, which is secreted into the environment.